Cutin, suberine and wax biosynthesis - Gordonia hongkongensis
KEGG pathway ghn00073
Organism: Gordonia hongkongensis (Prokaryotes > Bacteria > Actinomycetota > Gordonia)
Genes are placed on KEGG's reference pathway by orthology. The organism may not use every step.
Class: Metabolism > Lipid metabolism

## Reactions
Long-chain acyl-CoA + Primary alcohol => Wax ester. Long-chain acyl-CoA + Long-chain alcohol <=> CoA + Wax ester (R13459, EC 2.3.1.75). Catalysed by wax synthase / diacylglycerol O-acyltransferase: MVF96_03080, MVF96_17725, MVF96_18820, MVF96_19080, MVF96_21290, MVF96_22850.
Long-chain acyl-CoA => Long-chain alcohol. Long-chain acyl-CoA + 2 NADPH + 2 H+ <=> Long-chain alcohol + 2 NADP+ + CoA (R10104, EC 1.2.1.84). Catalysed by alcohol-forming fatty acyl-CoA reductase: MVF96_08420.
